A KEGG organism pathway
Organism: Mycoplasma phocae (Prokaryotes > Bacteria > Mycoplasmatota > Metamycoplasma)
Genes are placed on KEGG's reference pathway by orthology. The organism may not use every step.

Reactions:
L-Methionine => S-Adenosyl-L-methionine. Orthophosphate + Diphosphate + S-Adenosyl-L-methionine <=> ATP + L-Methionine + H2O (R00177, EC 2.5.1.6). Catalysed by S-adenosylmethionine synthetase: DA803_00565.
5'-Methylthioadenosine => 5-Methylthio-D-ribose. 5'-Methylthioadenosine + H2O <=> Adenine + 5-Methylthio-D-ribose (R01401, EC 3.2.2.9). Catalysed by adenosylhomocysteine nucleosidase: DA803_00040.
S-Adenosyl-L-homocysteine => S-Ribosyl-L-homocysteine. S-Adenosyl-L-homocysteine + H2O <=> S-Ribosyl-L-homocysteine + Adenine (R00194, EC 3.2.2.9). Catalysed by adenosylhomocysteine nucleosidase: DA803_00040.
Mercaptopyruvate => 3-Mercaptolactate. 3-Mercaptolactate + NAD+ <=> Mercaptopyruvate + NADH + H+ (R03104, EC 1.1.1.27). Catalysed by L-lactate dehydrogenase: DA803_00085.

Name of this pathway: Cysteine and methionine metabolism - Mycoplasma phocae
KEGG pathway mpho00270
Class: Metabolism > Amino acid metabolism

Cysteine and methionine are sulfur-containing amino acids. Cysteine is synthesized from serine through different pathways in different organism groups. In bacteria and plants, cysteine is converted from serine (via acetylserine) by transfer of hydrogen sulfide. In animals, methionine-derived homocysteine is used as sulfur source and its condensation product with serine (cystathionine) is converted to cysteine. Cysteine is metabolized to pyruvate in multiple routes. Methionine is an essential amino acid, which animals cannot synthesize. In bacteria and plants, methionine is synthesized from aspartate. S-Adenosylmethionine (SAM), synthesized from methionine and ATP, is a methyl group donor in many important transfer reactions including DNA methylation for regulation of gene expression. SAM may also be used to regenerate methionine in the methionine salvage pathway.
